Organism: Utricularia gibba
Source: MapMan bin assignment (PLAZA 5.0)

Genes assigned to this bin (1):
- unitig_578.g16412

MapMan bin: RNA processing > messenger ribonucleoparticle (mRNP) export > TREX/THO mRNP trafficking complex > THO subcomplex > component THOC6
Identifier: 16.10.1.1.5
Parent bin: RNA processing > messenger ribonucleoparticle (mRNP) export > TREX/THO mRNP trafficking complex > THO subcomplex
